Sobic.004G159500 targets (part 1 of 3)
Sorghum bicolor, PlantRegMap

Method: promoter scan with the factor's binding motif, no further support

Genes with the motif in their promoter (4302):
Sobic.001G000100, Sobic.001G001132, Sobic.001G002900, Sobic.001G003900, Sobic.001G004800, Sobic.001G007200, Sobic.001G007300, Sobic.001G008300, Sobic.001G008900, Sobic.001G011100, Sobic.001G011300, Sobic.001G011800, Sobic.001G012400, Sobic.001G012800, Sobic.001G015000, Sobic.001G015800, Sobic.001G016000, Sobic.001G016100, Sobic.001G016200, Sobic.001G016201, Sobic.001G016300, Sobic.001G016350, Sobic.001G017600, Sobic.001G018000, Sobic.001G018700,
Sobic.001G019000, Sobic.001G019200, Sobic.001G020350, Sobic.001G021000, Sobic.001G021300, Sobic.001G021400, Sobic.001G022300, Sobic.001G024200, Sobic.001G025800, Sobic.001G026900, Sobic.001G027000, Sobic.001G027100, Sobic.001G028000, Sobic.001G029000, Sobic.001G031100, Sobic.001G032550, Sobic.001G033900, Sobic.001G034000, Sobic.001G035900, Sobic.001G036050, Sobic.001G037700, Sobic.001G039300, Sobic.001G039900, Sobic.001G040600, Sobic.001G041800,
Sobic.001G042000, Sobic.001G042600, Sobic.001G043500, Sobic.001G044400, Sobic.001G044700, Sobic.001G046100, Sobic.001G046300, Sobic.001G047100, Sobic.001G048600, Sobic.001G049900, Sobic.001G050300, Sobic.001G050500, Sobic.001G052100, Sobic.001G052800, Sobic.001G053700, Sobic.001G055600, Sobic.001G058200, Sobic.001G060200, Sobic.001G060600, Sobic.001G060800, Sobic.001G061101, Sobic.001G061900, Sobic.001G062600, Sobic.001G063100, Sobic.001G063300,
Sobic.001G064200, Sobic.001G067000, Sobic.001G067500, Sobic.001G070200, Sobic.001G070401, Sobic.001G071300, Sobic.001G072300, Sobic.001G072500, Sobic.001G074400, Sobic.001G075000, Sobic.001G080100, Sobic.001G081000, Sobic.001G083200, Sobic.001G083900, Sobic.001G086500, Sobic.001G087000, Sobic.001G087201, Sobic.001G090300, Sobic.001G090400, Sobic.001G090700, Sobic.001G091400, Sobic.001G092500, Sobic.001G094600, Sobic.001G094700, Sobic.001G095700,
Sobic.001G095900, Sobic.001G096200, Sobic.001G097300, Sobic.001G098400, Sobic.001G099800, Sobic.001G100000, Sobic.001G100501, Sobic.001G100600, Sobic.001G100650, Sobic.001G100900, Sobic.001G102100, Sobic.001G102500, Sobic.001G102700, Sobic.001G102800, Sobic.001G102901, Sobic.001G103200, Sobic.001G103500, Sobic.001G103600, Sobic.001G105200, Sobic.001G105700, Sobic.001G106300, Sobic.001G107150, Sobic.001G108500, Sobic.001G108800, Sobic.001G110500,
Sobic.001G111900, Sobic.001G112350, Sobic.001G114800, Sobic.001G115500, Sobic.001G115900, Sobic.001G117000, Sobic.001G117400, Sobic.001G117600, Sobic.001G118400, Sobic.001G119100, Sobic.001G120100, Sobic.001G122500, Sobic.001G123900, Sobic.001G124800, Sobic.001G125500, Sobic.001G126100, Sobic.001G126200, Sobic.001G128100, Sobic.001G128600, Sobic.001G128800, Sobic.001G128900, Sobic.001G130100, Sobic.001G130700, Sobic.001G131200, Sobic.001G134900,
Sobic.001G135200, Sobic.001G135900, Sobic.001G135950, Sobic.001G136000, Sobic.001G136150, Sobic.001G137400, Sobic.001G138300, Sobic.001G138400, Sobic.001G139001, Sobic.001G140101, Sobic.001G140600, Sobic.001G141700, Sobic.001G142400, Sobic.001G142600, Sobic.001G142900, Sobic.001G143600, Sobic.001G143850, Sobic.001G143900, Sobic.001G145100, Sobic.001G145500, Sobic.001G146000, Sobic.001G146301, Sobic.001G146700, Sobic.001G148200, Sobic.001G148450,
Sobic.001G149100, Sobic.001G149600, Sobic.001G149800, Sobic.001G150066, Sobic.001G151300, Sobic.001G152200, Sobic.001G152600, Sobic.001G153000, Sobic.001G153200, Sobic.001G153900, Sobic.001G154000, Sobic.001G154300, Sobic.001G155300, Sobic.001G156300, Sobic.001G157300, Sobic.001G158100, Sobic.001G158600, Sobic.001G158700, Sobic.001G158900, Sobic.001G161500, Sobic.001G161900, Sobic.001G163300, Sobic.001G163900, Sobic.001G165301, Sobic.001G167000,
Sobic.001G167200, Sobic.001G167300, Sobic.001G168000, Sobic.001G168100, Sobic.001G168700, Sobic.001G170700, Sobic.001G171100, Sobic.001G171500, Sobic.001G172200, Sobic.001G172300, Sobic.001G172700, Sobic.001G173600, Sobic.001G176200, Sobic.001G177000, Sobic.001G177400, Sobic.001G177700, Sobic.001G178100, Sobic.001G178200, Sobic.001G178600, Sobic.001G179400, Sobic.001G179620, Sobic.001G180700, Sobic.001G181000, Sobic.001G181800, Sobic.001G181900,
Sobic.001G183100, Sobic.001G183550, Sobic.001G184000, Sobic.001G185000, Sobic.001G185900, Sobic.001G186850, Sobic.001G186925, Sobic.001G187000, Sobic.001G188000, Sobic.001G188500, Sobic.001G188800, Sobic.001G190000, Sobic.001G191100, Sobic.001G191400, Sobic.001G191700, Sobic.001G193700, Sobic.001G193800, Sobic.001G194100, Sobic.001G197400, Sobic.001G198400, Sobic.001G198500, Sobic.001G199900, Sobic.001G201200, Sobic.001G202900, Sobic.001G203650,
Sobic.001G206300, Sobic.001G207200, Sobic.001G208500, Sobic.001G208800, Sobic.001G208900, Sobic.001G210700, Sobic.001G211750, Sobic.001G212200, Sobic.001G213000, Sobic.001G213100, Sobic.001G213150, Sobic.001G213300, Sobic.001G215000, Sobic.001G215100, Sobic.001G215700, Sobic.001G217400, Sobic.001G218200, Sobic.001G219400, Sobic.001G221400, Sobic.001G221700, Sobic.001G222250, Sobic.001G223000, Sobic.001G223300, Sobic.001G223550, Sobic.001G224000,
Sobic.001G225000, Sobic.001G225200, Sobic.001G226900, Sobic.001G227000, Sobic.001G227200, Sobic.001G228300, Sobic.001G230801, Sobic.001G233300, Sobic.001G234300, Sobic.001G235000, Sobic.001G236050, Sobic.001G237900, Sobic.001G238600, Sobic.001G240600, Sobic.001G240850, Sobic.001G241150, Sobic.001G242350, Sobic.001G242600, Sobic.001G242700, Sobic.001G243666, Sobic.001G244700, Sobic.001G245100, Sobic.001G246001, Sobic.001G246101, Sobic.001G246800,
Sobic.001G246900, Sobic.001G247300, Sobic.001G247500, Sobic.001G249233, Sobic.001G252151, Sobic.001G253750, Sobic.001G254200, Sobic.001G255200, Sobic.001G255866, Sobic.001G256400, Sobic.001G256600, Sobic.001G260701, Sobic.001G261424, Sobic.001G261428, Sobic.001G261521, Sobic.001G261597, Sobic.001G261900, Sobic.001G262000, Sobic.001G262200, Sobic.001G262500, Sobic.001G262900, Sobic.001G263200, Sobic.001G264901, Sobic.001G265200, Sobic.001G265400,
Sobic.001G266600, Sobic.001G267701, Sobic.001G269100, Sobic.001G269650, Sobic.001G271500, Sobic.001G272100, Sobic.001G272300, Sobic.001G276900, Sobic.001G277400, Sobic.001G279000, Sobic.001G279300, Sobic.001G279800, Sobic.001G281100, Sobic.001G281300, Sobic.001G281500, Sobic.001G284200, Sobic.001G284300, Sobic.001G284500, Sobic.001G284700, Sobic.001G286050, Sobic.001G287700, Sobic.001G288601, Sobic.001G290200, Sobic.001G290300, Sobic.001G291800,
Sobic.001G293500, Sobic.001G294500, Sobic.001G297300, Sobic.001G297966, Sobic.001G300066, Sobic.001G300600, Sobic.001G300800, Sobic.001G301700, Sobic.001G303900, Sobic.001G304900, Sobic.001G305400, Sobic.001G306700, Sobic.001G307900, Sobic.001G309900, Sobic.001G310000, Sobic.001G311601, Sobic.001G311900, Sobic.001G312350, Sobic.001G313000, Sobic.001G314300, Sobic.001G314350, Sobic.001G315100, Sobic.001G316100, Sobic.001G316300, Sobic.001G316700,
Sobic.001G318432, Sobic.001G319350, Sobic.001G319700, Sobic.001G320800, Sobic.001G321700, Sobic.001G323101, Sobic.001G323900, Sobic.001G324000, Sobic.001G324250, Sobic.001G324500, Sobic.001G325500, Sobic.001G325600, Sobic.001G325700, Sobic.001G325850, Sobic.001G326000, Sobic.001G326100, Sobic.001G326500, Sobic.001G326600, Sobic.001G326800, Sobic.001G329100, Sobic.001G329800, Sobic.001G330000, Sobic.001G330300, Sobic.001G331500, Sobic.001G331800,
Sobic.001G333800, Sobic.001G334001, Sobic.001G335201, Sobic.001G335400, Sobic.001G337200, Sobic.001G337701, Sobic.001G337800, Sobic.001G339200, Sobic.001G339801, Sobic.001G340100, Sobic.001G340300, Sobic.001G342200, Sobic.001G342700, Sobic.001G343900, Sobic.001G345300, Sobic.001G346200, Sobic.001G347400, Sobic.001G350100, Sobic.001G351100, Sobic.001G351900, Sobic.001G353900, Sobic.001G354000, Sobic.001G356300, Sobic.001G356500, Sobic.001G356800,
Sobic.001G359500, Sobic.001G360600, Sobic.001G361700, Sobic.001G362200, Sobic.001G362701, Sobic.001G363000, Sobic.001G364700, Sobic.001G365332, Sobic.001G366500, Sobic.001G366900, Sobic.001G369800, Sobic.001G370400, Sobic.001G371400, Sobic.001G371800, Sobic.001G372200, Sobic.001G372600, Sobic.001G373500, Sobic.001G374500, Sobic.001G376200, Sobic.001G376501, Sobic.001G377100, Sobic.001G377400, Sobic.001G377700, Sobic.001G380200, Sobic.001G380700,
Sobic.001G381500, Sobic.001G384000, Sobic.001G384900, Sobic.001G386100, Sobic.001G386300, Sobic.001G387200, Sobic.001G388700, Sobic.001G388900, Sobic.001G390900, Sobic.001G392650, Sobic.001G393000, Sobic.001G393900, Sobic.001G394466, Sobic.001G394700, Sobic.001G396050, Sobic.001G398300, Sobic.001G398800, Sobic.001G399400, Sobic.001G399900, Sobic.001G400000, Sobic.001G401500, Sobic.001G403800, Sobic.001G407000, Sobic.001G407100, Sobic.001G408200,
Sobic.001G409800, Sobic.001G409850, Sobic.001G409900, Sobic.001G410600, Sobic.001G410800, Sobic.001G410900, Sobic.001G412001, Sobic.001G413800, Sobic.001G413850, Sobic.001G413900, Sobic.001G415100, Sobic.001G415700, Sobic.001G417200, Sobic.001G417500, Sobic.001G417600, Sobic.001G419200, Sobic.001G419900, Sobic.001G420400, Sobic.001G420900, Sobic.001G422200, Sobic.001G424066, Sobic.001G426400, Sobic.001G427200, Sobic.001G432300, Sobic.001G432800,
Sobic.001G434200, Sobic.001G435201, Sobic.001G437400, Sobic.001G438100, Sobic.001G438300, Sobic.001G438800, Sobic.001G439850, Sobic.001G441300, Sobic.001G442700, Sobic.001G443500, Sobic.001G444600, Sobic.001G447100, Sobic.001G448700, Sobic.001G449400, Sobic.001G451000, Sobic.001G451100, Sobic.001G452600, Sobic.001G453000, Sobic.001G453400, Sobic.001G454401, Sobic.001G455433, Sobic.001G456200, Sobic.001G456300, Sobic.001G457966, Sobic.001G460500,
Sobic.001G460700, Sobic.001G462401, Sobic.001G464200, Sobic.001G467300, Sobic.001G467800, Sobic.001G469100, Sobic.001G469966, Sobic.001G471400, Sobic.001G472200, Sobic.001G472301, Sobic.001G476500, Sobic.001G476800, Sobic.001G477650, Sobic.001G478800, Sobic.001G479000, Sobic.001G480900, Sobic.001G481300, Sobic.001G482500, Sobic.001G484100, Sobic.001G485000, Sobic.001G485800, Sobic.001G487600, Sobic.001G488700, Sobic.001G491500, Sobic.001G492600,
Sobic.001G493300, Sobic.001G493400, Sobic.001G494600, Sobic.001G494800, Sobic.001G494900, Sobic.001G495148, Sobic.001G498400, Sobic.001G498600, Sobic.001G498900, Sobic.001G499800, Sobic.001G501000, Sobic.001G502500, Sobic.001G503200, Sobic.001G504100, Sobic.001G504800, Sobic.001G505200, Sobic.001G505300, Sobic.001G508000, Sobic.001G508100, Sobic.001G509600, Sobic.001G509700, Sobic.001G511600, Sobic.001G512100, Sobic.001G512666, Sobic.001G513100,
Sobic.001G513300, Sobic.001G515000, Sobic.001G515100, Sobic.001G516600, Sobic.001G517100, Sobic.001G517200, Sobic.001G518900, Sobic.001G519900, Sobic.001G520500, Sobic.001G522600, Sobic.001G523300, Sobic.001G523400, Sobic.001G523500, Sobic.001G523700, Sobic.001G523866, Sobic.001G523932, Sobic.001G525101, Sobic.001G525600, Sobic.001G526000, Sobic.001G527700, Sobic.001G528200, Sobic.001G529000, Sobic.001G530700, Sobic.001G530800, Sobic.001G530900,
Sobic.001G531200, Sobic.001G531500, Sobic.001G531700, Sobic.001G532501, Sobic.001G533800, Sobic.001G534900, Sobic.001G535000, Sobic.001G535100, Sobic.001G536100, Sobic.001G536700, Sobic.001G537100, Sobic.001G537800, Sobic.001G538425, Sobic.001G538600, Sobic.001G539400, Sobic.001G540300, Sobic.001G540900, Sobic.001G541000, Sobic.001G541100, Sobic.001G541232, Sobic.001G541800, Sobic.001G542300, Sobic.001G542400, Sobic.001G542700, Sobic.001G543400,
Sobic.001G544400, Sobic.001G544500, Sobic.002G001100, Sobic.002G002100, Sobic.002G002200, Sobic.002G002500, Sobic.002G003300, Sobic.002G003900, Sobic.002G004800, Sobic.002G005000, Sobic.002G006100, Sobic.002G006401, Sobic.002G007600, Sobic.002G008100, Sobic.002G008701, Sobic.002G009100, Sobic.002G009401, Sobic.002G009500, Sobic.002G009800, Sobic.002G010000, Sobic.002G010150, Sobic.002G011000, Sobic.002G011100, Sobic.002G011300, Sobic.002G012350,
Sobic.002G013300, Sobic.002G013700, Sobic.002G014032, Sobic.002G014100, Sobic.002G014300, Sobic.002G014400, Sobic.002G014600, Sobic.002G015000, Sobic.002G015400, Sobic.002G015500, Sobic.002G015700, Sobic.002G016400, Sobic.002G016600, Sobic.002G016700, Sobic.002G016800, Sobic.002G016900, Sobic.002G017000, Sobic.002G017900, Sobic.002G018400, Sobic.002G018600, Sobic.002G019300, Sobic.002G019400, Sobic.002G019500, Sobic.002G020200, Sobic.002G020700,
Sobic.002G021500, Sobic.002G021600, Sobic.002G021700, Sobic.002G022000, Sobic.002G022100, Sobic.002G023600, Sobic.002G024200, Sobic.002G024300, Sobic.002G025100, Sobic.002G028100, Sobic.002G028201, Sobic.002G028300, Sobic.002G029000, Sobic.002G029200, Sobic.002G029800, Sobic.002G029900, Sobic.002G030200, Sobic.002G030800, Sobic.002G031700, Sobic.002G031800, Sobic.002G031900, Sobic.002G032500, Sobic.002G032800, Sobic.002G033600, Sobic.002G033900,
Sobic.002G034100, Sobic.002G034200, Sobic.002G034400, Sobic.002G034700, Sobic.002G034900, Sobic.002G035800, Sobic.002G037200, Sobic.002G037400, Sobic.002G037600, Sobic.002G038300, Sobic.002G038600, Sobic.002G038733, Sobic.002G039900, Sobic.002G040550, Sobic.002G041666, Sobic.002G042900, Sobic.002G043500, Sobic.002G043700, Sobic.002G045000, Sobic.002G046300, Sobic.002G046500, Sobic.002G046600, Sobic.002G047000, Sobic.002G048001, Sobic.002G048200,
Sobic.002G049000, Sobic.002G049300, Sobic.002G049700, Sobic.002G049800, Sobic.002G050000, Sobic.002G051200, Sobic.002G051300, Sobic.002G051600, Sobic.002G051900, Sobic.002G053200, Sobic.002G053350, Sobic.002G054400, Sobic.002G054901, Sobic.002G055100, Sobic.002G055600, Sobic.002G056300, Sobic.002G056600, Sobic.002G056800, Sobic.002G056900, Sobic.002G058300, Sobic.002G058400, Sobic.002G058500, Sobic.002G059100, Sobic.002G059300, Sobic.002G059700,
Sobic.002G059866, Sobic.002G059932, Sobic.002G060000, Sobic.002G060200, Sobic.002G060400, Sobic.002G060450, Sobic.002G060700, Sobic.002G060750, Sobic.002G061600, Sobic.002G061800, Sobic.002G062300, Sobic.002G063000, Sobic.002G063900, Sobic.002G064400, Sobic.002G064700, Sobic.002G065600, Sobic.002G066300, Sobic.002G066700, Sobic.002G066800, Sobic.002G067100, Sobic.002G068600, Sobic.002G068800, Sobic.002G068900, Sobic.002G069400, Sobic.002G069800,
Sobic.002G070000, Sobic.002G071100, Sobic.002G072100, Sobic.002G072500, Sobic.002G073100, Sobic.002G073200, Sobic.002G073900, Sobic.002G074600, Sobic.002G074900, Sobic.002G075000, Sobic.002G075400, Sobic.002G075600, Sobic.002G076400, Sobic.002G076866, Sobic.002G077100, Sobic.002G077600, Sobic.002G077900, Sobic.002G078000, Sobic.002G078900, Sobic.002G079000, Sobic.002G079300, Sobic.002G080100, Sobic.002G080200, Sobic.002G081050, Sobic.002G082350,
Sobic.002G083900, Sobic.002G084500, Sobic.002G084600, Sobic.002G085800, Sobic.002G088700, Sobic.002G089300, Sobic.002G089700, Sobic.002G089900, Sobic.002G091400, Sobic.002G091600, Sobic.002G091800, Sobic.002G092050, Sobic.002G092300, Sobic.002G092400, Sobic.002G092600, Sobic.002G092901, Sobic.002G095200, Sobic.002G095300, Sobic.002G095700, Sobic.002G095900, Sobic.002G096501, Sobic.002G096600, Sobic.002G096700, Sobic.002G097200, Sobic.002G098300,
Sobic.002G098701, Sobic.002G100766, Sobic.002G100900, Sobic.002G101200, Sobic.002G101500, Sobic.002G101700, Sobic.002G101800, Sobic.002G102900, Sobic.002G104900, Sobic.002G105350, Sobic.002G105400, Sobic.002G106900, Sobic.002G107200, Sobic.002G107532, Sobic.002G108500, Sobic.002G108900, Sobic.002G111800, Sobic.002G111900, Sobic.002G112000, Sobic.002G112600, Sobic.002G112700, Sobic.002G113300, Sobic.002G113500, Sobic.002G113800, Sobic.002G114100,
Sobic.002G114150, Sobic.002G115000, Sobic.002G115025, Sobic.002G115075, Sobic.002G115400, Sobic.002G116000, Sobic.002G116100, Sobic.002G118500, Sobic.002G118600, Sobic.002G120200, Sobic.002G121201, Sobic.002G121450, Sobic.002G122800, Sobic.002G123100, Sobic.002G123200, Sobic.002G123300, Sobic.002G123750, Sobic.002G124100, Sobic.002G124766, Sobic.002G124900, Sobic.002G125400, Sobic.002G126500, Sobic.002G126800, Sobic.002G127900, Sobic.002G128400,
Sobic.002G128700, Sobic.002G129200, Sobic.002G129800, Sobic.002G129900, Sobic.002G130350, Sobic.002G131300, Sobic.002G131400, Sobic.002G132600, Sobic.002G133300, Sobic.002G133900, Sobic.002G134400, Sobic.002G134900, Sobic.002G136300, Sobic.002G136400, Sobic.002G139400, Sobic.002G139750, Sobic.002G139800, Sobic.002G140100, Sobic.002G140500, Sobic.002G141450, Sobic.002G142132, Sobic.002G143700, Sobic.002G144025, Sobic.002G144275, Sobic.002G144400,
Sobic.002G144600, Sobic.002G144933, Sobic.002G145000, Sobic.002G145200, Sobic.002G147400, Sobic.002G148166, Sobic.002G151400, Sobic.002G151800, Sobic.002G152100, Sobic.002G153050, Sobic.002G154100, Sobic.002G154400, Sobic.002G156400, Sobic.002G156601, Sobic.002G156900, Sobic.002G157400, Sobic.002G162601, Sobic.002G163700, Sobic.002G164800, Sobic.002G164833, Sobic.002G164866, Sobic.002G165300, Sobic.002G165900, Sobic.002G166150, Sobic.002G166300,
Sobic.002G166600, Sobic.002G166700, Sobic.002G166900, Sobic.002G168000, Sobic.002G169400, Sobic.002G170740, Sobic.002G170900, Sobic.002G171101, Sobic.002G171300, Sobic.002G171400, Sobic.002G172200, Sobic.002G172800, Sobic.002G173100, Sobic.002G174500, Sobic.002G174801, Sobic.002G175300, Sobic.002G176000, Sobic.002G176100, Sobic.002G176400, Sobic.002G176900, Sobic.002G177300, Sobic.002G177700, Sobic.002G179100, Sobic.002G179400, Sobic.002G179800,
Sobic.002G180000, Sobic.002G180300, Sobic.002G181400, Sobic.002G181900, Sobic.002G183750, Sobic.002G184300, Sobic.002G184700, Sobic.002G185100, Sobic.002G185200, Sobic.002G185900, Sobic.002G186100, Sobic.002G187600, Sobic.002G188200, Sobic.002G188600, Sobic.002G188700, Sobic.002G191200, Sobic.002G191800, Sobic.002G192101, Sobic.002G192200, Sobic.002G193500, Sobic.002G194000, Sobic.002G194201, Sobic.002G194800, Sobic.002G196350, Sobic.002G196600,
Sobic.002G197800, Sobic.002G197900, Sobic.002G198200, Sobic.002G200500, Sobic.002G200600, Sobic.002G200700, Sobic.002G200900, Sobic.002G202000, Sobic.002G202100, Sobic.002G202500, Sobic.002G203100, Sobic.002G203600, Sobic.002G203900, Sobic.002G204000, Sobic.002G204800, Sobic.002G206400, Sobic.002G206500, Sobic.002G206900, Sobic.002G207500, Sobic.002G207700, Sobic.002G208850, Sobic.002G209200, Sobic.002G209300, Sobic.002G209900, Sobic.002G210401,
Sobic.002G211300, Sobic.002G212700, Sobic.002G213050, Sobic.002G213100, Sobic.002G213900, Sobic.002G215100, Sobic.002G216250, Sobic.002G216650, Sobic.002G217133, Sobic.002G218500, Sobic.002G219333, Sobic.002G220100, Sobic.002G221200, Sobic.002G221800, Sobic.002G222000, Sobic.002G224450, Sobic.002G225200, Sobic.002G227100, Sobic.002G227500, Sobic.002G229700, Sobic.002G229900, Sobic.002G230301, Sobic.002G232300, Sobic.002G232800, Sobic.002G233000,
Sobic.002G233700, Sobic.002G234600, Sobic.002G235200, Sobic.002G235600, Sobic.002G238400, Sobic.002G239900, Sobic.002G240000, Sobic.002G240900, Sobic.002G241000, Sobic.002G241900, Sobic.002G242700, Sobic.002G243200, Sobic.002G243650, Sobic.002G244500, Sobic.002G245800, Sobic.002G246800, Sobic.002G246900, Sobic.002G247000, Sobic.002G247700, Sobic.002G248001, Sobic.002G248100, Sobic.002G249101, Sobic.002G249800, Sobic.002G249900, Sobic.002G250200,
Sobic.002G251200, Sobic.002G251300, Sobic.002G252100, Sobic.002G252500, Sobic.002G253100, Sobic.002G253300, Sobic.002G254500, Sobic.002G255901, Sobic.002G256700, Sobic.002G256800, Sobic.002G257900, Sobic.002G258500, Sobic.002G259400, Sobic.002G260400, Sobic.002G261400, Sobic.002G261700, Sobic.002G262200, Sobic.002G262250, Sobic.002G262300, Sobic.002G262600, Sobic.002G262700, Sobic.002G263800, Sobic.002G264200, Sobic.002G265100, Sobic.002G265166,
Sobic.002G266200, Sobic.002G267500, Sobic.002G268966, Sobic.002G270200, Sobic.002G270700, Sobic.002G271700, Sobic.002G271800, Sobic.002G271900, Sobic.002G272700, Sobic.002G273300, Sobic.002G274000, Sobic.002G274100, Sobic.002G274400, Sobic.002G274900, Sobic.002G275300, Sobic.002G275500, Sobic.002G275600, Sobic.002G275700, Sobic.002G277800, Sobic.002G279200, Sobic.002G279300, Sobic.002G279700, Sobic.002G279800, Sobic.002G280200, Sobic.002G280400,
Sobic.002G280700, Sobic.002G280800, Sobic.002G281000, Sobic.002G281900, Sobic.002G283400, Sobic.002G283600, Sobic.002G283900, Sobic.002G285001, Sobic.002G286200, Sobic.002G286632, Sobic.002G290300, Sobic.002G291400, Sobic.002G292900, Sobic.002G293400, Sobic.002G293600, Sobic.002G295200, Sobic.002G295300, Sobic.002G295600, Sobic.002G296900, Sobic.002G298100, Sobic.002G298201, Sobic.002G299000, Sobic.002G299300, Sobic.002G299900, Sobic.002G300500,
Sobic.002G300800, Sobic.002G300850, Sobic.002G300900, Sobic.002G302200, Sobic.002G302500, Sobic.002G303800, Sobic.002G304100, Sobic.002G304801, Sobic.002G305100, Sobic.002G305600, Sobic.002G305900, Sobic.002G306201, Sobic.002G307000, Sobic.002G307100, Sobic.002G307800, Sobic.002G309100, Sobic.002G310000, Sobic.002G312000, Sobic.002G312200, Sobic.002G313300, Sobic.002G314300, Sobic.002G314900, Sobic.002G316100, Sobic.002G316200, Sobic.002G317100,
Sobic.002G318900, Sobic.002G319400, Sobic.002G319766, Sobic.002G319832, Sobic.002G320100, Sobic.002G321500, Sobic.002G322000, Sobic.002G322100, Sobic.002G322101, Sobic.002G323400, Sobic.002G323800, Sobic.002G324801, Sobic.002G325300, Sobic.002G325500, Sobic.002G325700, Sobic.002G325900, Sobic.002G326050, Sobic.002G326800, Sobic.002G328600, Sobic.002G329700, Sobic.002G329900, Sobic.002G331900, Sobic.002G332750, Sobic.002G333200, Sobic.002G334200,
Sobic.002G334600, Sobic.002G338400, Sobic.002G339000, Sobic.002G341400, Sobic.002G341800, Sobic.002G342300, Sobic.002G342800, Sobic.002G343200, Sobic.002G343300, Sobic.002G343600, Sobic.002G343901, Sobic.002G345300, Sobic.002G346200, Sobic.002G346250, Sobic.002G347000, Sobic.002G347800, Sobic.002G348200, Sobic.002G348900, Sobic.002G349000, Sobic.002G349600, Sobic.002G349900, Sobic.002G351000, Sobic.002G351200, Sobic.002G352700, Sobic.002G354700,
Sobic.002G355100, Sobic.002G356800, Sobic.002G357300, Sobic.002G357500, Sobic.002G357700, Sobic.002G357950, Sobic.002G358000, Sobic.002G358400, Sobic.002G358500, Sobic.002G359100, Sobic.002G361900, Sobic.002G362900, Sobic.002G363200, Sobic.002G363800, Sobic.002G364600, Sobic.002G365400, Sobic.002G365900, Sobic.002G366300, Sobic.002G367800, Sobic.002G367850, Sobic.002G368200, Sobic.002G368800, Sobic.002G368901, Sobic.002G369400, Sobic.002G369701,
Sobic.002G370000, Sobic.002G370300, Sobic.002G370500, Sobic.002G371200, Sobic.002G371400, Sobic.002G372500, Sobic.002G373400, Sobic.002G373950, Sobic.002G374700, Sobic.002G375000, Sobic.002G375600, Sobic.002G375900, Sobic.002G377300, Sobic.002G378700, Sobic.002G379000, Sobic.002G379700, Sobic.002G380600, Sobic.002G381900, Sobic.002G382400, Sobic.002G382900, Sobic.002G383050, Sobic.002G384700, Sobic.002G385000, Sobic.002G385100, Sobic.002G388400,
Sobic.002G388600, Sobic.002G390200, Sobic.002G390300, Sobic.002G390600, Sobic.002G390700, Sobic.002G391600, Sobic.002G391900, Sobic.002G392800, Sobic.002G394000, Sobic.002G394466, Sobic.002G395801, Sobic.002G396000, Sobic.002G397600, Sobic.002G398100, Sobic.002G398600, Sobic.002G400400, Sobic.002G400700, Sobic.002G400800, Sobic.002G401301, Sobic.002G403200, Sobic.002G403966, Sobic.002G404400, Sobic.002G405700, Sobic.002G406300, Sobic.002G406801,
Sobic.002G407100, Sobic.002G407200, Sobic.002G408800, Sobic.002G408900, Sobic.002G409200, Sobic.002G409900, Sobic.002G410600, Sobic.002G411500, Sobic.002G412001, Sobic.002G412100, Sobic.002G412300, Sobic.002G412400, Sobic.002G413400, Sobic.002G413600, Sobic.002G414600, Sobic.002G416000, Sobic.002G416150, Sobic.002G417900, Sobic.002G418600, Sobic.002G418900, Sobic.002G419600, Sobic.002G420700, Sobic.002G421000, Sobic.002G422100, Sobic.002G423000,
Sobic.002G424900, Sobic.002G425000, Sobic.002G425200, Sobic.002G425900, Sobic.002G426000, Sobic.002G426501, Sobic.002G426600, Sobic.002G426700, Sobic.002G427550, Sobic.002G428301, Sobic.002G428600, Sobic.002G428800, Sobic.002G429700, Sobic.002G429900, Sobic.002G430300, Sobic.002G431200, Sobic.002G431366, Sobic.003G001800, Sobic.003G001901, Sobic.003G002000, Sobic.003G003450, Sobic.003G004300, Sobic.003G005400, Sobic.003G006000, Sobic.003G006800,
Sobic.003G007000, Sobic.003G007300, Sobic.003G008000, Sobic.003G008500, Sobic.003G008600, Sobic.003G009300, Sobic.003G009800, Sobic.003G010300, Sobic.003G010500, Sobic.003G010700, Sobic.003G011800, Sobic.003G012200, Sobic.003G012500, Sobic.003G014300, Sobic.003G015800, Sobic.003G016300, Sobic.003G016500, Sobic.003G017300, Sobic.003G018150, Sobic.003G018700, Sobic.003G020300, Sobic.003G020400, Sobic.003G021300, Sobic.003G023100, Sobic.003G023200,
Sobic.003G024000, Sobic.003G025200, Sobic.003G025500, Sobic.003G025600, Sobic.003G026400, Sobic.003G028400, Sobic.003G029100, Sobic.003G029400, Sobic.003G029500, Sobic.003G032450, Sobic.003G033700, Sobic.003G034000, Sobic.003G034250, Sobic.003G034350, Sobic.003G034900, Sobic.003G038100, Sobic.003G038400, Sobic.003G038600, Sobic.003G038700, Sobic.003G039000, Sobic.003G039800, Sobic.003G041500, Sobic.003G041801, Sobic.003G043000, Sobic.003G043700,
Sobic.003G044200, Sobic.003G044300, Sobic.003G044600, Sobic.003G045200, Sobic.003G045400, Sobic.003G045450, Sobic.003G045501, Sobic.003G047100, Sobic.003G047400, Sobic.003G047700, Sobic.003G048200, Sobic.003G049200, Sobic.003G050100, Sobic.003G051200, Sobic.003G051400, Sobic.003G051700, Sobic.003G051800, Sobic.003G052700, Sobic.003G052800, Sobic.003G053001, Sobic.003G054000, Sobic.003G054500, Sobic.003G054600, Sobic.003G055600, Sobic.003G056400,
Sobic.003G056500, Sobic.003G057600, Sobic.003G059450, Sobic.003G060500, Sobic.003G060900, Sobic.003G062600, Sobic.003G062900, Sobic.003G063500, Sobic.003G063600, Sobic.003G064400, Sobic.003G064800, Sobic.003G065400, Sobic.003G065600, Sobic.003G066000, Sobic.003G066100, Sobic.003G066400, Sobic.003G066600, Sobic.003G066900, Sobic.003G067800, Sobic.003G067900, Sobic.003G068150, Sobic.003G068500, Sobic.003G068750, Sobic.003G069601, Sobic.003G069800,
Sobic.003G070400, Sobic.003G072200, Sobic.003G072566, Sobic.003G072900, Sobic.003G073540, Sobic.003G073620, Sobic.003G073800, Sobic.003G076700, Sobic.003G076800, Sobic.003G077600, Sobic.003G079466, Sobic.003G079750, Sobic.003G080800, Sobic.003G084200, Sobic.003G086900, Sobic.003G087400, Sobic.003G089200, Sobic.003G089400, Sobic.003G089600, Sobic.003G089650, Sobic.003G089700, Sobic.003G089801, Sobic.003G090300, Sobic.003G090650, Sobic.003G091200
